glutamate removal from folates

Organism: Zea mays Ki3
Source: MaizeGDB_E2P2_Ki3 E2P2 pathway table (computationally predicted pathway/genome database)

Identifier: PWY-2161B
Pathway class: Folate Biosynthesis
Evidence in the reference record: computational

Summary (from the reference record of this pathway):
General Background Folates are required in a variety of reactions (known as one-carbon metabolism) in both bacterial and mammalian tissues, where they act as carriers of one-carbon units in various oxidation states. These one-carbon units are utilized in the biosynthesis of various cellular components, including glycine, methionine, formylmethionine, thymidylate, pantothenate and purine nucleotides. During folate biosynthesis the enzyme EC 6.3.2.12, dihydrofolate synthase, adds an L-glutamate residue to 7,8-dihydropteroate, resulting in 7,8-dihydrofolate monoglutamate, also known as H2PteGlu1. This molecule in turn is reduced by dihydrofolate reductase to tetrahydropteroyl mono-L-glutamate (tetrahydrofolate, H4PteGlu1, or THF) (see superpathway of tetrahydrofolate biosynthesis and salvage). THF can then be converted to several other folate molecules [PMID 11501996] (see folate transformations I). However, most folate molecules are further modified in cells by successive additions of L-glutamate residues, forming folate polyglutamates (or folylpoly-γ-glutamates) (see folate polyglutamylation). Most of the glutamate residues are added by γ-carboxy-linked polyglutamylation via an amide linkage to the γ-carboxylate group of the folate or folate derivative. Since these isopeptide bonds are different from the more common α-carboxyl-linked amide bonds, they are not hydrolyzed by most peptidases or proteases. About This Pathway As vertebrates are not able to synthesize folate in vivo, they are absolutely dependent on nutritional sources, making folate a vitamin. Food folates exist mainly as the polyglutamylated forms N5-methyl-tetrahydrofolate (N5-methyl-H4PteGlun) and N10-formyl-tetrahydrofolate (N10-formyl-H4PteGlun) [PMID 405403]. In animals, during the absorption of food folates, which are usually polyglutamylated, the folate derivatives are hydrolyzed to a mono-glutamate level prior to transport by the enzyme EC 3.4.19.9, γ-glutamyl hydrolase. The monoglutamylated forms are then metabolized within the enterocyte into N5-methyl-tetrahydropteroyl mono-L-glutamate. This monoglutamyl folate coenzyme is the plasma form of the vitamin [PMID 13906633, 2736319], and is transported to peripheral tissues where it is demethylated by the vitamin B12-dependent EC 2.1.1.13, methionine synthase, to monoglutamyl tetrahydrofolate (H4PteGlu1). γ-Glutamyl hydrolases were characterized from multiple sources, and exhibit either endo- or exopeptidase activity, depending on the organism and tissue of origin [PMID 6547136]. In mammals they are often lysosomal with an acidic pH optimum [PMID 2174100]. The enzyme is often sulfhydryl and zinc dependent [PMID 2867095, 2341911], may be heavily glycosylated [PMID 1150668, 8343522], and has molecular mass between 50 and 150 kDa.

Reaction steps:
1. a tetrahydrofolate + n-1 H2O => 5,6,7,8-tetrahydrofolate + n-1 L-glutamate (EC 3.4.19.9; RXN-3741)
   enzyme: folate gamma-glutamyl hydrolase, encoded by Zm00029ab368530

Genes (1): Zm00029ab368530
